1,6-anhydro-N-acetylmuramate degradation in Lachnoclostridium phytofermentans ISDg

Class: Amino-sugar metabolism. Proteins placed by automatic annotation (unreviewed entries).

Member: anhydro-N-acetylmuramic acid kinase (EC 2.7.1.170). Genes: anmK (Cphy_1123, A9KMQ6)
  1,6-anhydro-N-acetyl-beta-muramate + ATP + H2O = N-acetyl-D-muramate 6-phosphate + ADP + H(+) [RHEA:24952]
